pentose phosphate pathway (oxidative branch) I

Organism: Rosa chinensis
Source: RchinensisCyc enzyme list, placed on PMN pathways by enzyme name (computationally predicted pathway/genome database)

Identifier: OXIDATIVEPENT-PWY
Pathway class: Pentose Phosphate Pathways
Part of: pentose phosphate pathway
Linked pathways: D-ribulose 5-phosphate -> pentose phosphate pathway (non-oxidative branch); D-gluconate 6-phosphate -> Entner-Doudoroff shunt
Evidence in the reference record: experimental

Summary (from the reference record of this pathway):
General Information: The pentose phosphate pathway is an alternative way of oxidizing glucose. This oxidation is coupled with NADPH synthesis. The pathway has two primary reaction sequences: the pentose phosphate pathway (oxidative branch) I and the pentose phosphate pathway (non-oxidative branch). In the former (the branch represented here), β-D-glucose 6-phosphate is oxidized to D-ribulose 5-phosphate; this step is the source of reducing equivalents for biosynthesis reactions in the shape of NADPH. The subsequent non-oxidative portion represents a series of transaldolase and transketolase reactions, in which D-ribulose 5-phosphate is converted into β-D-fructofuranose 6-phosphate and D-glyceraldehyde 3-phosphate. As a result this pathway is a source of reducing power and is also important for the conversion of hexoses to pentoses. This pathway is usually understood to be cytosolic. However, it was shown in spinach that the complete set of pentose phosphate pathway enzymes could be found in the chloroplasts of leaf cells, whereas only enzymes covering the first two steps of the pathway could be found in the cytosol [PMID 12228497].

Reaction steps:
1. D-glucopyranose 6-phosphate + NADP+ => 6-phospho D-glucono-1,5-lactone + NADPH + H+ (EC 1.1.1.49; GLU6PDEHYDROG-RXN)
   enzyme: NADP+-dependent glucose-6-phosphate dehydrogenase, encoded by RcHm_v2.0_Chr2g0174311, RcHm_v2.0_Chr2g0174331, RcHm_v2.0_Chr3g0457961, RcHm_v2.0_Chr4g0429721, RcHm_v2.0_Chr2g0155901, RcHm_v2.0_Chr2g0156161
2. 6-phospho D-glucono-1,5-lactone + H2O => H+ + D-gluconate 6-phosphate (EC 3.1.1.31; 6PGLUCONOLACT-RXN)
   enzyme: 6-phosphogluconolactonase, encoded by RcHm_v2.0_Chr1g0382391, RcHm_v2.0_Chr4g0437981
3. D-gluconate 6-phosphate + NADP+ => D-ribulose 5-phosphate + CO2 + NADPH (EC 1.1.1.44; RXN-9952)
   enzyme: 6-phosphogluconate dehydrogenase, decarboxylating, encoded by RcHm_v2.0_Chr6g0306351, RcHm_v2.0_Chr7g0195821, RcHm_v2.0_Chr2g0164191, RcHm_v2.0_Chr2g0166921

Genes (12): RcHm_v2.0_Chr2g0174311, RcHm_v2.0_Chr2g0174331, RcHm_v2.0_Chr3g0457961, RcHm_v2.0_Chr4g0429721, RcHm_v2.0_Chr2g0155901, RcHm_v2.0_Chr2g0156161, RcHm_v2.0_Chr1g0382391, RcHm_v2.0_Chr4g0437981, RcHm_v2.0_Chr6g0306351, RcHm_v2.0_Chr7g0195821, RcHm_v2.0_Chr2g0164191, RcHm_v2.0_Chr2g0166921
